Carbohydrate-active enzymes of one genome, by CAZy family (locus or protein name [GenBank protein]).
Glycoside Hydrolases (GH) in 35 proteins; GlycosylTransferases (GT) in 30 proteins; Carbohydrate Esterases (CE) in 3 proteins; Carbohydrate-Binding Modules (CBM) in 6 proteins

GH1 (8): ABI138_03955 [XBK13620.1]; ABI138_01580 [XBK13189.1]; ABI138_00540 [XBK12992.1]; ABI138_00670 [XBK13018.1]; ABI138_12320 [XBK12480.1]; ABI138_07040 [XBK14208.1]; ABI138_05080 [XBK13833.1]; ABI138_02850 [XBK13420.1]
GH2 (4): ABI138_04930 [XBK13803.1]; ABI138_07470 [XBK11577.1]; ABI138_02845 (UidA) [XBK13419.1]; ABI138_05220 [XBK13861.1]
GH3 (1): ABI138_01560 (NagZ) [XBK13185.1]
GH4 (1): ABI138_06145 [XBK14040.1]
GH13 (4): ABI138_07170 [XBK14232.1]; ABI138_08290 [XBK11733.1]; ABI138_13935 [XBK12784.1]; ABI138_02785 (TreC) [XBK13409.1]
GH23 (1): ABI138_11045 [XBK12244.1]
GH25 (1): ABI138_01660 [XBK13205.1]
GH28 (1): ABI138_02165 [XBK13299.1]
GH31 (2): ABI138_11100 [XBK12255.1]; ABI138_07855 [XBK11649.1]
GH32 (1): ABI138_13895 [XBK12776.1]
GH77 (3): ABI138_05835 (MalQ) [XBK13979.1]; ABI138_04075 (MalQ) [XBK13642.1]; ABI138_09190 (MalQ) [XBK11904.1]
GH94 (1): ABI138_03040 [XBK13457.1]
GH105 (1): ABI138_02170 [XBK13300.1]
GH112 (1): ABI138_07725 (GnpA) [XBK11625.1]
GH172 (1): ABI138_00705 [XBK13023.1]
GH190 (1): ABI138_08195 [XBK11715.1]
GT1 (2): ABI138_12705 (fragment) [XBK12550.1]; ABI138_12710 (PssD) (fragment) [XBK12551.1]
GT2 (14): ABI138_00055 [XBK12898.1]; ABI138_04340 [XBK13692.1]; ABI138_12355 [XBK12487.1]; ABI138_03665 [XBK13570.1]; ABI138_10185 [XBK12080.1]; ABI138_00050 [XBK12897.1]; ABI138_00045 [XBK12896.1]; ABI138_00835 [XBK13047.1]; ABI138_00840 [XBK13048.1]; ABI138_06040 [XBK14019.1]; ABI138_03440 [XBK13532.1]; ABI138_00040 [XBK12895.1]; ABI138_12685 [XBK12546.1]; ABI138_00850 [XBK13050.1]
GT2+GT2 (2): ABI138_01815 [XBK13231.1]; ABI138_03435 [XBK13531.1]
GT4 (2): ABI138_05020 [XBK13821.1]; ABI138_12435 (fragment) [XBK12502.1]
GT5 (1): ABI138_04460 [XBK13713.1]
GT14 (1): ABI138_12695 [XBK12548.1]
GT28 (1): ABI138_05270 (MurG) [XBK13871.1]
GT35 (2): ABI138_08295 [XBK11734.1]; ABI138_05810 [XBK13974.1]
GT51 (2): ABI138_03005 [XBK13450.1]; ABI138_08760 [XBK11822.1]
GT119 (3): ABI138_05265 [XBK13870.1]; ABI138_13160 [XBK12637.1]; ABI138_02930 [XBK13435.1]
CE4 (1): ABI138_11030 [XBK12241.1]
CE8 (1): ABI138_01550 [XBK13183.1]
CE9 (1): ABI138_01935 (NagA) [XBK13255.1]
CBM13 (2): ABI138_01645 [XBK13202.1]; ABI138_12765 [XBK12559.1]
CBM48+GH13 (3): ABI138_04445 (GlgB) [XBK13710.1]; ABI138_07165 (GlgB) [XBK14231.1]; ABI138_01245 (PulA) [XBK13126.1]
CBM50 (1): ABI138_08460 [XBK11766.1]

Together, these records describe Faecalibacterium prausnitzii 3.